# Protein homeostasis > ubiquitin-proteasome system > ubiquitin-fold protein conjugation > SUMO conjugation (sumoylation) > SUMO E3 ligase activities

Organism: Trifolium pratense
Source: MapMan bin assignment (PLAZA 5.0)

Protein homeostasis > ubiquitin-proteasome system > ubiquitin-fold protein conjugation > SUMO conjugation (sumoylation) > SUMO E3 ligase activities > E3 ligase (SIZ1) (2):
TPR.G15537 TPR.G27029

Protein homeostasis > ubiquitin-proteasome system > ubiquitin-fold protein conjugation > SUMO conjugation (sumoylation) > SUMO E3 ligase activities > E3 ligase (HPY2/NSE2) (1):
- TPR.G7947

Identifier: 19.2.2.2.4
Parent bin: Protein homeostasis > ubiquitin-proteasome system > ubiquitin-fold protein conjugation > SUMO conjugation (sumoylation)
Child terms with annotated genes: Protein homeostasis > ubiquitin-proteasome system > ubiquitin-fold protein conjugation > SUMO conjugation (sumoylation) > SUMO E3 ligase activities > E3 ligase (SIZ1) (2); Protein homeostasis > ubiquitin-proteasome system > ubiquitin-fold protein conjugation > SUMO conjugation (sumoylation) > SUMO E3 ligase activities > E3 ligase (HPY2/NSE2) (1)
